Organism: Nocardia arthritidis. Proteins placed by automatic annotation (unreviewed entries).

Sub-pathway: acetyl-CoA from acetate
Step 1 of 2: acetate kinase (EC 2.7.2.1). Genes: ackA (F5544_42515, A0A6G9YSW9)
  acetate + ATP = acetyl phosphate + ADP [RHEA:11352]

Pathway: acetyl-CoA biosynthesis (metabolic intermediate biosynthesis) in Nocardia arthritidis.
